Organism: Capsicum annuum

Inferred computationally, by protein orthology, from the curated rice pathway; names of forms and residue numbers follow that pathway's proteins.

Steps in order:

Reaction 1: Allene-oxide cyclase
Equation: 12,13(S)-epoxylinolenate -> 12-oxo-cis-10,15-phytodienoate
Location: cytosol
Enzyme or catalyst: T459_06284, allene-oxide cyclase activity (EC 5.3.99.6)
Where:
  12,13(S)-epoxylinolenate = (9Z,13S,15Z)-12,13-epoxyoctadeca-9,11,15-trienoic acid
  12-oxo-cis-10,15-phytodienoate = (15Z)-12-oxophyto-10,15-dienoic acid
Next: step 2

Reaction 2: 12-oxophytodienoate reductase
Equation: NADPH + 12-oxo-cis-10,15-phytodienoate + H+ -> NADP+ + 3-oxo-2-(cis-2'-pentenyl)-cyclopentane-1-octanoate
Location: cytosol
Enzyme or catalyst: T459_19076, 12-oxophytodienoate reductase activity (EC 1.3.1.42)
Where:
  3-oxo-2-(cis-2'-pentenyl)-cyclopentane-1-octanoate = 8-[(1R,2R)-3-oxo-2-{(Z)-pent-2-en-1-yl}cyclopentyl]octanoic acid

Reaction 3: a phosphatidylcholine+H2O->a 1-acyl-2-lyso-glycerophosphocholine+linolenate
Equation: PC + H2O -> 1-acylglycerophosphocholine + ALA
Location: cytosol
Enzyme or catalyst: LOC107877999, A2-type glycerophospholipase activity (EC 3.1.1.4)
Where:
  PC = 1,2-diacyl-sn-glycero-3-phosphocholine
  ALA = alpha-linolenic acid
Next: step 4

Reaction 4: O2+linolenate->13-HPOT
Equation: ALA + O2 -> 13-HPOT
Location: cytosol
Enzyme or catalyst: Linoleate 13S-lipoxygenase., linoleate 13S-lipoxygenase activity (EC 1.13.11.12)
Where:
  13-HPOT = (9Z,11E,13S,15Z)-13-hydroperoxyoctadeca-9,11,15-trienoic acid
  Linoleate 13S-lipoxygenase. = any of LOX2, Homologues of lipoxygenase (LOC_OS02G10120.1), Homologues of lipozygenase protein (LOC_OS12G37350.1)
  Homologues of lipoxygenase (LOC_OS02G10120.1) = any of LOX, T459_01532
  Homologues of lipozygenase protein (LOC_OS12G37350.1) = any of T459_01528, T459_01531

Genes (8): LOC107877999, LOX, LOX2, T459_01528, T459_01531, T459_01532, T459_06284, T459_19076

Pathway: Jasmonic acid biosynthesis
Plant Reactome R-CAN-1119332; GO: jasmonic acid biosynthetic process (GO:0009695)

Parent pathway: Hormone signaling, transport, and metabolism